Phosphatidylethanolamine biosynthesis in Clupea harengus

Class: Phospholipid metabolism. Proteins placed by automatic annotation (unreviewed entries).

Sub-pathway: phosphatidylethanolamine from CDP-diacylglycerol
Step 2 of 2: phosphatidylserine decarboxylase (EC 4.1.1.65). Genes: pisd (A0A8M1K939)
  a 1,2-diacyl-sn-glycero-3-phospho-L-serine + H(+) = a 1,2-diacyl-sn-glycero-3-phosphoethanolamine + CO2 [RHEA:20828]

Not placed at a step:
Other members. Genes: LOC105905797 (A0A6P3W5Y7), LOC105908955 (A0A6P3W9P7)
